Proline biosynthesis in Vogesella XCS3

Genome GCF_020616155.1 (Betaproteobacteria); 4 of 4 orthologous groups present.

- ProB, Glutamate 5-kinase (COG0263; EC 2.7.2.11): LCH97_RS10900 (WP_227301704.1, 372 aa)
  L-glutamate + ATP = L-glutamyl 5-phosphate + ADP
- ProA, Gamma-glutamyl phosphate reductase (COG0014; EC 1.2.1.41): LCH97_RS11105 (WP_227301742.1, 419 aa)
  L-glutamate 5-semialdehyde + phosphate + NADP(+) = L-glutamyl 5-phosphate + NADPH + H(+)
- ProC, Pyrroline-5-carboxylate reductase (COG0345; EC 1.5.1.2): LCH97_RS13375 (WP_227302125.1, 266 aa)
  (1) L-proline + NAD(+) = (S)-1-pyrroline-5-carboxylate + NADH + 2 H(+). (2) L-proline + NADP(+) = (S)-1-pyrroline-5-carboxylate + NADPH + 2 H(+)
- OCDMu, Ornithine cyclodeaminase (COG2423; EC 4.3.1.12): LCH97_RS01975 (WP_227303128.1, 322 aa)
  L-ornithine = L-proline + NH4(+)
